Organism: Salix purpurea
Source: PlantRegMap
Method: promoter scan with the factor's binding motif, no further support

Genes with the motif in their promoter (248):
SapurV1A.0004s1140, SapurV1A.0005s0900, SapurV1A.0006s0210, SapurV1A.0006s0640, SapurV1A.0006s0710, SapurV1A.0006s0910, SapurV1A.0009s0180, SapurV1A.0009s0960, SapurV1A.0009s0970, SapurV1A.0010s0760, SapurV1A.0010s0820, SapurV1A.0010s0870, SapurV1A.0016s1110, SapurV1A.0019s0590, SapurV1A.0019s0640, SapurV1A.0022s0230, SapurV1A.0024s0160, SapurV1A.0024s0340, SapurV1A.0026s0390, SapurV1A.0027s0500, SapurV1A.0027s0830, SapurV1A.0030s0300, SapurV1A.0032s0470, SapurV1A.0034s0060, SapurV1A.0036s0590,
SapurV1A.0040s0320, SapurV1A.0043s0030, SapurV1A.0044s0560, SapurV1A.0048s0650, SapurV1A.0050s0460, SapurV1A.0053s0080, SapurV1A.0057s0520, SapurV1A.0061s0330, SapurV1A.0063s0570, SapurV1A.0064s0140, SapurV1A.0068s0490, SapurV1A.0070s0410, SapurV1A.0071s0340, SapurV1A.0071s0590, SapurV1A.0074s0310, SapurV1A.0077s0260, SapurV1A.0079s0150, SapurV1A.0088s0370, SapurV1A.0088s0690, SapurV1A.0089s0270, SapurV1A.0091s0020, SapurV1A.0092s0410, SapurV1A.0093s0390, SapurV1A.0094s0070, SapurV1A.0094s0340,
SapurV1A.0097s0140, SapurV1A.0101s0130, SapurV1A.0102s0210, SapurV1A.0102s0250, SapurV1A.0107s0150, SapurV1A.0107s0370, SapurV1A.0108s0110, SapurV1A.0123s0170, SapurV1A.0130s0080, SapurV1A.0136s0140, SapurV1A.0136s0480, SapurV1A.0138s0010, SapurV1A.0142s0210, SapurV1A.0147s0210, SapurV1A.0160s0150, SapurV1A.0162s0450, SapurV1A.0165s0010, SapurV1A.0166s0350, SapurV1A.0167s0390, SapurV1A.0169s0260, SapurV1A.0182s0280, SapurV1A.0183s0250, SapurV1A.0186s0380, SapurV1A.0188s0280, SapurV1A.0192s0200,
SapurV1A.0193s0170, SapurV1A.0196s0170, SapurV1A.0200s0030, SapurV1A.0201s0240, SapurV1A.0211s0140, SapurV1A.0211s0260, SapurV1A.0214s0020, SapurV1A.0220s0360, SapurV1A.0220s0430, SapurV1A.0230s0260, SapurV1A.0230s0270, SapurV1A.0259s0030, SapurV1A.0261s0050, SapurV1A.0261s0320, SapurV1A.0263s0370, SapurV1A.0266s0340, SapurV1A.0273s0190, SapurV1A.0279s0090, SapurV1A.0284s0030, SapurV1A.0296s0050, SapurV1A.0306s0260, SapurV1A.0309s0130, SapurV1A.0320s0060, SapurV1A.0321s0340, SapurV1A.0321s0350,
SapurV1A.0321s0360, SapurV1A.0323s0180, SapurV1A.0330s0120, SapurV1A.0333s0370, SapurV1A.0344s0060, SapurV1A.0345s0170, SapurV1A.0356s0050, SapurV1A.0374s0010, SapurV1A.0380s0100, SapurV1A.0384s0110, SapurV1A.0395s0010, SapurV1A.0401s0090, SapurV1A.0402s0020, SapurV1A.0404s0040, SapurV1A.0407s0130, SapurV1A.0430s0140, SapurV1A.0433s0050, SapurV1A.0433s0090, SapurV1A.0444s0070, SapurV1A.0448s0100, SapurV1A.0449s0020, SapurV1A.0451s0020, SapurV1A.0456s0180, SapurV1A.0456s0260, SapurV1A.0474s0080,
SapurV1A.0498s0210, SapurV1A.0499s0030, SapurV1A.0500s0040, SapurV1A.0528s0040, SapurV1A.0530s0040, SapurV1A.0539s0180, SapurV1A.0544s0260, SapurV1A.0549s0060, SapurV1A.0561s0300, SapurV1A.0564s0060, SapurV1A.0579s0070, SapurV1A.0602s0130, SapurV1A.0604s0210, SapurV1A.0618s0190, SapurV1A.0620s0030, SapurV1A.0630s0010, SapurV1A.0635s0180, SapurV1A.0662s0090, SapurV1A.0673s0150, SapurV1A.0675s0110, SapurV1A.0677s0010, SapurV1A.0687s0050, SapurV1A.0693s0150, SapurV1A.0708s0050, SapurV1A.0708s0080,
SapurV1A.0709s0010, SapurV1A.0719s0050, SapurV1A.0724s0150, SapurV1A.0729s0250, SapurV1A.0749s0060, SapurV1A.0756s0020, SapurV1A.0758s0060, SapurV1A.0760s0080, SapurV1A.0788s0210, SapurV1A.0801s0160, SapurV1A.0825s0180, SapurV1A.0828s0060, SapurV1A.0828s0090, SapurV1A.0842s0090, SapurV1A.0855s0050, SapurV1A.0860s0100, SapurV1A.0878s0200, SapurV1A.0885s0040, SapurV1A.0928s0150, SapurV1A.0931s0060, SapurV1A.0934s0020, SapurV1A.0945s0030, SapurV1A.0953s0070, SapurV1A.0985s0070, SapurV1A.1012s0100,
SapurV1A.1028s0030, SapurV1A.1079s0070, SapurV1A.1084s0010, SapurV1A.1089s0060, SapurV1A.1099s0040, SapurV1A.1113s0030, SapurV1A.1113s0070, SapurV1A.1121s0060, SapurV1A.1139s0040, SapurV1A.1141s0070, SapurV1A.1159s0010, SapurV1A.1170s0060, SapurV1A.1174s0020, SapurV1A.1178s0080, SapurV1A.1189s0020, SapurV1A.1225s0050, SapurV1A.1242s0060, SapurV1A.1257s0110, SapurV1A.1258s0040, SapurV1A.1278s0010, SapurV1A.1300s0090, SapurV1A.1326s0030, SapurV1A.1336s0050, SapurV1A.1355s0070, SapurV1A.1360s0090,
SapurV1A.1404s0010, SapurV1A.1420s0040, SapurV1A.1446s0010, SapurV1A.1470s0010, SapurV1A.1500s0040, SapurV1A.1565s0060, SapurV1A.1567s0010, SapurV1A.1578s0010, SapurV1A.1616s0030, SapurV1A.1617s0030, SapurV1A.1673s0010, SapurV1A.1680s0010, SapurV1A.1713s0050, SapurV1A.1773s0060, SapurV1A.1854s0050, SapurV1A.1882s0020, SapurV1A.1941s0010, SapurV1A.1980s0040, SapurV1A.2009s0010, SapurV1A.2123s0020, SapurV1A.2182s0010, SapurV1A.2272s0020, SapurV1A.2333s0030, SapurV1A.2363s0010, SapurV1A.2398s0020,
SapurV1A.2438s0010, SapurV1A.2642s0010, SapurV1A.3073s0010, SapurV1A.3074s0010, SapurV1A.3083s0010, SapurV1A.3094s0010, SapurV1A.3143s0020, SapurV1A.3343s0020, SapurV1A.3432s0020, SapurV1A.3635s0010, SapurV1A.3646s0010, SapurV1A.4030s0010, SapurV1A.4195s0010, SapurV1A.4247s0010, SapurV1A.4382s0010, SapurV1A.4473s0010, SapurV1A.4511s0010, SapurV1A.5138s0010, SapurV1A.5625s0010, SapurV1A.5733s0010, SapurV1A.5760s0010, SapurV1A.6199s0010, SapurV1A.6989s0010

Regulon: SapurV1A.0168s0440 targets
